MapMan bin: Vesicle trafficking > endocytic trafficking > ESCRT-mediated sorting > ESCRT-II complex
Species: Brassica rapa
Database: MapMan bin assignment (PLAZA 5.0)
Identifier: 22.4.1.2
Parent bin: Vesicle trafficking > endocytic trafficking > ESCRT-mediated sorting
Child terms with annotated genes: Vesicle trafficking > endocytic trafficking > ESCRT-mediated sorting > ESCRT-II complex > component VPS22 (2); Vesicle trafficking > endocytic trafficking > ESCRT-mediated sorting > ESCRT-II complex > component VPS25 (1); Vesicle trafficking > endocytic trafficking > ESCRT-mediated sorting > ESCRT-II complex > component VPS36 (1)

Vesicle trafficking > endocytic trafficking > ESCRT-mediated sorting > ESCRT-II complex > component VPS22 (2):
BraA01t01775Z BraA03t14772Z

Vesicle trafficking > endocytic trafficking > ESCRT-mediated sorting > ESCRT-II complex > component VPS25 (1):
BraA01t01049Z

Vesicle trafficking > endocytic trafficking > ESCRT-mediated sorting > ESCRT-II complex > component VPS36 (1):
BraA10t45165Z
